AGORA2 Treponema socranskii subsp paredis ATCC 35535: Pentose and glucuronate interconversions
Organism: Treponema socranskii subsp paredis ATCC 35535
7 reactions and 8 genes.

- L-arabinitol + Nicotinamide adenine dinucleotide phosphate ⇌ L-arabinose + proton + Nicotinamide adenine dinucleotide phosphate - reduced in the cytosol. L-arabinitol:NADP oxidoreductase (EC 1.1.1.21), encoded by HMPREF1221_RS09565. MetaNetX MNXR757.
- D-ribose ⇌ D-ribulose in the cytosol. D ribose aldose ketose isomerase, no gene assigned. MetaNetX MNXR71594.
- D-glucuronate ⇌ D-Fructuronate in the cytosol. glucuronate isomerase (D-glucuronate) (EC 5.3.1.12), encoded by HMPREF1221_RS12600. MetaNetX MNXR2849.
- D-Mannonate + Nicotinamide adenine dinucleotide ⇌ D-Fructuronate + proton + Nicotinamide adenine dinucleotide - reduced in the cytosol. Mannonate oxidoreductase (EC 1.1.1.57), encoded by HMPREF1221_RS12605 or HMPREF1221_RS09300. MetaNetX MNXR3421.
- D-Galacturonate ⇌ D-Tagaturonate in the cytosol. glucuronate isomerase (D-galacturonate) (EC 5.3.1.12), encoded by HMPREF1221_RS12600. MetaNetX MNXR84894.
- D-Mannonate → 2-Dehydro-3-deoxy-D-gluconate + Water in the cytosol. D-mannonate hydrolyase (EC 4.2.1.8), encoded by HMPREF1221_RS09295 or HMPREF1221_RS12610. MetaNetX MNXR3617.
- 2-Dehydro-3-deoxy-D-gluconate + ATP → 2-Dehydro-3-deoxy-D-gluconate 6-phosphate + ADP + proton in the cytosol. 2-dehydro-3-deoxygluconokinase (EC 2.7.1.178, 2.7.1.45), encoded by HMPREF1221_RS11565 or HMPREF1221_RS11560.

Genes: HMPREF1221_RS09565, HMPREF1221_RS11565, HMPREF1221_RS11560, HMPREF1221_RS12600, HMPREF1221_RS12605, HMPREF1221_RS09300, HMPREF1221_RS09295, HMPREF1221_RS12610